One subsystem of AGORA2 Colibacter massiliensis DSM 103304, a genome-scale metabolic model of Colibacter massiliensis DSM 103304, version 2.01: 38 reactions and 6 genes.

- 12-methyl-3-hydroxy-tetra-decanoyl-ACP -> 12-methyl-trans-tetra-dec-2-enoyl-ACP + H2O in the cytosol. 12-methyl-3-hydroxy-tetra-decanoyl-ACP hydro-lyase (EC 4.2.1.59), encoded by BQ2674_RS01020.
- 13-methyl-3-hydroxy-tetra-decanoyl-ACP -> 13-methyl-trans-tetra-dec-2-enoyl-ACP + H2O in the cytosol. 13-methyl-3-hydroxy-tetra-decanoyl-ACP hydro-lyase (EC 4.2.1.59), encoded by BQ2674_RS01020.
- (R)-3-hydroxy-cis-myristol-7-eoyl-[acyl-carrier protein] -> H2O + trans-3-cis-7-myristoleoyl-[acyl-carrier protein] in the cytosol. 3-hydroxyacyl-[acyl-carrier-protein] dehydratase (n-C14:1) (EC 4.2.1.59), encoded by BQ2674_RS01020.
- (R)-3-hydroxy-cis-vacc-11-enoyl-[acyl-carrier protein] -> H2O + trans-3-cis-11-vacceoyl-[acyl-carrier protein] in the cytosol. 3-hydroxyacyl-[acyl-carrier-protein] dehydratase (n-C18:1) (EC 4.2.1.59), encoded by BQ2674_RS01020.
- 6-methyl-3-hydroxy-octanoyl-ACP -> 6-methyl-trans-oct-2-enoyl-ACP + H2O in the cytosol. 6-methyl-3-hydroxy-octanoyl-ACP hydro-lyase (EC 4.2.1.59), encoded by BQ2674_RS01020.
- 7-methyl-3-hydroxy-octanoyl-ACP -> 7-methyl-trans-oct-2-enoyl-ACP + H2O in the cytosol. 7-methyl-3-hydroxy-octanoyl-ACP hydro-lyase (EC 4.2.1.59), encoded by BQ2674_RS01020.
- 9-methyl-3-hydroxy-decanoyl-ACP -> 9-methyl-trans-dec-2-enoyl-ACP + H2O in the cytosol. 9-methyl-3-hydroxy-decanoyl-ACP hydro-lyase (EC 4.2.1.59), encoded by BQ2674_RS01020.
- H+ + Malonyl-[acyl-carrier protein] + Octanoyl-ACP (n-C8:0ACP) -> 3-Oxodecanoyl-[acyl-carrier protein] + acyl carrier protein + CO2 in the cytosol. 3-oxoacyl-[acyl-carrier-protein] synthase (n-C10:0) (EC 2.3.1.41), encoded by BQ2674_RS01155.
- 3-Oxodecanoyl-[acyl-carrier protein] + H+ + NADPH <-> (R)-3-Hydroxydecanoyl-[acyl-carrier protein] + NADP+ in the cytosol. 3-oxoacyl-[acyl-carrier-protein] reductase (n-C10:0) (EC 1.1.1.100), encoded by BQ2674_RS01140.
- acyl carrier protein + ATP + tetradecenoate (n-C14:1) -> AMP + Diphosphate + cis-tetradec-7-enoyl-[acyl-carrier protein] (n-C14:1) in the cytosol. acyl-[acyl-carrier-protein] synthetase  (n-C14:1) (EC 6.2.1.20), encoded by BQ2674_RS01145.
- acyl carrier protein + ATP + Hexadecenoate (n-C16:1) -> AMP + cis-hexadec-9-enoyl-[acyl-carrier protein] (n-C16:1) + Diphosphate in the cytosol. acyl-[acyl-carrier-protein] synthetase  (n-C16:1), encoded by BQ2674_RS01145.
- acyl carrier protein + ATP + laurate -> AMP + Dodecanoyl-ACP (n-C12:0ACP) + Diphosphate in the cytosol. acyl-[acyl-carrier-protein] synthetase  (n-C12:0) (EC 6.2.1.20), encoded by BQ2674_RS01145.
- Dodecanoyl-ACP (n-C12:0ACP) + H+ + Malonyl-[acyl-carrier protein] -> 3-Oxotetradecanoyl-[acyl-carrier protein] + acyl carrier protein + CO2 in the cytosol. 3-oxoacyl-[acyl-carrier-protein] synthase (n-C14:0) (EC 2.3.1.41), encoded by BQ2674_RS01155.
- 3-Oxotetradecanoyl-[acyl-carrier protein] + H+ + NADPH <-> (R)-3-Hydroxytetradecanoyl-[acyl-carrier protein] + NADP+ in the cytosol. 3-oxoacyl-[acyl-carrier-protein] reductase (n-C14:0) (EC 1.1.1.100), encoded by BQ2674_RS01140.
- (R)-3-Hydroxytetradecanoyl-[acyl-carrier protein] -> H2O + trans-Tetradec-2-enoyl-[acyl-carrier protein] in the cytosol. 3-hydroxyacyl-[acyl-carrier-protein] dehydratase (n-C14:0) (EC 4.2.1.59), encoded by BQ2674_RS01020.
- acyl carrier protein + ATP + Decanoate (n-C10:0) -> AMP + Decanoyl-ACP (n-C10:0ACP) + Diphosphate in the cytosol. acyl-[acyl-carrier-protein] synthetase  (n-C10:0) (EC 6.2.1.20), encoded by BQ2674_RS01145.
- Decanoyl-ACP (n-C10:0ACP) + H+ + Malonyl-[acyl-carrier protein] -> 3-Oxododecanoyl-[acyl-carrier protein] + acyl carrier protein + CO2 in the cytosol. 3-oxoacyl-[acyl-carrier-protein] synthase (n-C12:0) (EC 2.3.1.41), encoded by BQ2674_RS01155.
- 3-Oxododecanoyl-[acyl-carrier protein] + H+ + NADPH <-> (R)-3-Hydroxydodecanoyl-[acyl-carrier protein] + NADP+ in the cytosol. 3-oxoacyl-[acyl-carrier-protein] reductase (n-C12:0) (EC 1.1.1.100), encoded by BQ2674_RS01140.
- (R)-3-Hydroxydodecanoyl-[acyl-carrier protein] -> H2O + trans-Dodec-2-enoyl-[acyl-carrier protein] in the cytosol. 3-hydroxyacyl-[acyl-carrier-protein] dehydratase (n-C12:0) (EC 4.2.1.59), encoded by BQ2674_RS01020.
- H+ + Malonyl-[acyl-carrier protein] + Myristoyl-ACP (n-C14:0ACP) -> 3-Oxohexadecanoyl-[acyl-carrier protein] + acyl carrier protein + CO2 in the cytosol. 3-oxoacyl-[acyl-carrier-protein] synthase (n-C16:0) (EC 2.3.1.41), encoded by BQ2674_RS01155.
- 3-Oxohexadecanoyl-[acyl-carrier protein] + H+ + NADPH <-> R-3-hydroxypalmitoyl-[acyl-carrier protein] + NADP+ in the cytosol. 3-oxoacyl-[acyl-carrier-protein] reductase (n-C16:0) (EC 1.1.1.100), encoded by BQ2674_RS01140.
- H+ + Malonyl-[acyl-carrier protein] + Palmitoyl-ACP (n-C16:0ACP) -> 3-Oxooctadecanoyl-[acyl-carrier protein] + acyl carrier protein + CO2 in the cytosol. 3-oxoacyl-[acyl-carrier-protein] synthase (n-C18:0) (EC 2.3.1.41), encoded by BQ2674_RS01155.
- 3-Oxooctadecanoyl-[acyl-carrier protein] + H+ + NADPH <-> (R)-3-Hydroxyoctadecanoyl-[acyl-carrier protein] + NADP+ in the cytosol. 3-oxoacyl-[acyl-carrier-protein] reductase (n-C18:0) (EC 1.1.1.100), encoded by BQ2674_RS01140.
- (R)-3-Hydroxyoctadecanoyl-[acyl-carrier protein] -> H2O + trans-octadec-2-enoyl-[acyl-carrier protein] in the cytosol. 3-hydroxyacyl-[acyl-carrier-protein] dehydratase (n-C18:0) (EC 4.2.1.59), encoded by BQ2674_RS01020.
- Butyryl-ACP (n-C4:0ACP) + H+ + Malonyl-[acyl-carrier protein] -> 3-Oxohexanoyl-[acyl-carrier protein] + acyl carrier protein + CO2 in the cytosol. 3-oxoacyl-[acyl-carrier-protein] synthase (n-C6:0) (EC 2.3.1.41), encoded by BQ2674_RS01155.
- 3-Oxohexanoyl-[acyl-carrier protein] + H+ + NADPH <-> (R)-3-Hydroxyhexanoyl-[acyl-carrier protein] + NADP+ in the cytosol. 3-oxoacyl-[acyl-carrier-protein] reductase (n-C6:0) (EC 1.1.1.100), encoded by BQ2674_RS01140.
- (R)-3-Hydroxyhexanoyl-[acyl-carrier protein] -> H2O + trans-Hex-2-enoyl-[acyl-carrier protein] in the cytosol. 3-hydroxyacyl-[acyl-carrier-protein] dehydratase (n-C6:0) (EC 4.2.1.59), encoded by BQ2674_RS01020.
- H+ + Hexanoyl-ACP (n-C6:0ACP) + Malonyl-[acyl-carrier protein] -> 3-Oxooctanoyl-[acyl-carrier protein] + acyl carrier protein + CO2 in the cytosol. 3-oxoacyl-[acyl-carrier-protein] synthase (n-C8:0) (EC 2.3.1.41), encoded by BQ2674_RS01155.
- 3-Oxooctanoyl-[acyl-carrier protein] + H+ + NADPH <-> (R)-3-Hydroxyoctanoyl-[acyl-carrier protein] + NADP+ in the cytosol. 3-oxoacyl-[acyl-carrier-protein] reductase (n-C8:0) (EC 1.1.1.100), encoded by BQ2674_RS01140.
- (R)-3-Hydroxyoctanoyl-[acyl-carrier protein] -> H2O + trans-Oct-2-enoyl-[acyl-carrier protein] in the cytosol. 3-hydroxyacyl-[acyl-carrier-protein] dehydratase (n-C8:0) (EC 4.2.1.59), encoded by BQ2674_RS01020.
- (R)-3-hydroxybutanoyl-CoA(4-) <-> crotonoyl-CoA(4-) + H2O in the cytosol. 3-hydroxyacyl-CoA ((R)-3-hydroxybutanoyl-CoA) (EC 4.2.1.55), encoded by BQ2674_RS07430.
- Acetoacetyl-CoA + H+ + NADH <-> (S)-3-hydroxybutanoyl-CoA(4-) + NAD+ in the cytosol. 3-hydroxyacyl-CoA dehydrogenase (acetoacetyl-CoA) (EC 1.1.1.35), encoded by BQ2674_RS01645.
- 3-Oxohexanoyl-CoA + H+ + NADH <-> (S)-3-Hydroxyhexanoyl-CoA + NAD+ in the cytosol. 3-hydroxyacyl-CoA dehydrogenase (3-oxohexanoyl-CoA) (EC 1.1.1.35), encoded by BQ2674_RS01645.
- (2S,3S)-3-hydroxy-2-methylbutanoyl-CoA(4-) + NAD+ <-> 2-methylacetoacetyl-CoA(4-) + H+ + NADH in the cytosol. 3-hydroxyacyl-CoA dehydrogenase (2-Methylacetoacetyl-CoA) (EC 1.1.1.35), encoded by BQ2674_RS01645.
- (3S)-3-Hydroxyadipyl-CoA + NAD+ -> H+ + NADH + 3-Oxoadipyl-CoA in the cytosol. 3-hydroxyadipyl-CoA dehydrogenase (NADH) (EC 1.1.1.35), encoded by BQ2674_RS01645.
- Acetyl-ACP + H+ + Malonyl-[acyl-carrier protein] -> acyl carrier protein + Acetoacetyl-ACP + CO2 in the cytosol. beta-ketoacyl-ACP synthase (EC 2.3.1.41), encoded by BQ2674_RS01155.
- Acetoacetyl-ACP + H+ + NADPH <-> (3R)-3-Hydroxyacyl-[acyl-carrier protein] + NADP+ in the cytosol. 3-oxoacyl-[acyl-carrier-protein] reductase (n-C4:0) (EC 1.1.1.100), encoded by BQ2674_RS01140.
- (3R)-3-Hydroxyacyl-[acyl-carrier protein] -> But-2-enoyl-[acyl-carrier protein] + H2O in the cytosol. 3-hydroxyacyl-[acyl-carrier-protein] dehydratase (n-C4:0) (EC 4.2.1.59), encoded by BQ2674_RS01020.

Subsystem: Fatty acid synthesis